MapMan bin: Vesicle trafficking > multi-pathway trafficking regulation > vesicle tethering > RAB-GTPase activation > RAB-GTPase-activating protein (RAB-GAP)
Species: Glycine max
Database: MapMan bin assignment (MapMan store resource 533)
Identifier: 22.5.2.2.1
Parent bin: Vesicle trafficking > multi-pathway trafficking regulation > vesicle tethering > RAB-GTPase activation

Genes assigned to this bin (36):
LOC100803563, LOC100791150, LOC100810054, LOC100812967, LOC100790955, LOC100793557, LOC100809869, LOC100785775, LOC100809001, LOC100786900, LOC100804956, LOC100805928, LOC100789903, LOC100778830, LOC100805808, LOC100814360, LOC100811679, LOC100784538, LOC100818700, LOC100819281, LOC100789579, LOC100777799, LOC100780720, LOC100785217, glyma.12g134900,
LOC100796204, glyma.17g114400, LOC100804947, LOC100785695, LOC100816501, LOC100792187, LOC100775232, glyma.12g049600, LOC100782008, LOC100776049, LOC100778662
